Transport, Outer Membrane in Dickeya paradisiaca NCPPB 2511
Subsystem of EMBL GEMs Dickeya paradisiaca NCPPB 2511, a genome-scale metabolic model of Dickeya paradisiaca NCPPB 2511. It holds 31 reactions and 14 genes.
The model file names no subsystems; reactions are grouped by the subsystem or pathway that their identifiers have in BiGG, VMH, KEGG or MetaCyc, so a group may be only a fragment of its pathway.

reaction | equation | compartment | EC | gene rule | PMID
Ketogluconate transport via diffusion  extracellular to periplasm | 2-Dehydro-D-gluconate [extracellular space] ⇌ 2-Dehydro-D-gluconate [periplasm] | several | - | - | -
3OXOADPt LPAREN ex RPAREN | 3-Oxoadipate [extracellular space] ⇌ 3-Oxoadipate [periplasm] | several | - | - | -
Adenosine transport via diffusion (extracellular to periplasm) | Adenosine [extracellular space] ⇌ Adenosine [periplasm] | several | - | WP_012764298.1 | -
Arsenate transporter (extracellular to periplasm) | Arsenate [extracellular space] ⇌ Arsenate [periplasm] | several | - | - | -
Butanol transport via diffusion (extracellular to periplasm) | Butanol [extracellular space] ⇌ Butanol [periplasm] | several | - | - | -
Chloramphenicol transport via TolC system | Chloramphenicol [periplasm] + H+ [periplasm] → H+ [cytosol] + Chloramphenicol [extracellular space] | several | - | (WP_012764632.1 and WP_012764633.1 and WP_015855274.1) or (WP_012764633.1 and WP_015854194.1 and WP_015855274.1) | -
Deoxyadenosine transport via diffusion (extracellular to periplasm) | Deoxyadenosine [extracellular space] ⇌ Deoxyadenosine [periplasm] | several | - | WP_012764298.1 | -
Deoxycytidine transport via diffusion (extracellular to periplasm) | Deoxycytidine [extracellular space] ⇌ Deoxycytidine [periplasm] | several | - | WP_012764298.1 | -
Fatty acid (dodecanoate) transport via facilitated irreversible diffusion (extracellular to periplasm) | Dodecanoate (n-C12:0) [extracellular space] → Dodecanoate (n-C12:0) [periplasm] | several | - | WP_015854283.1 | -
Doxorubicin transport via TolC system | Doxorubicin [periplasm] + H+ [periplasm] → H+ [cytosol] + Doxorubicin [extracellular space] | several | - | (WP_012764632.1 and WP_012764633.1 and WP_015855274.1) or (WP_012764633.1 and WP_015854194.1 and WP_015855274.1) | -
Deoxyuridine transport via diffusion (extracellular to periplasm) | Deoxyuridine [extracellular space] ⇌ Deoxyuridine [periplasm] | several | - | WP_012764298.1 | -
Fe-enterobactin transport via ton system (extracellular) | Fe-enterobactin [extracellular space] + H+ [periplasm] → H+ [cytosol] + Fe-enterobactin [periplasm] | several | - | WP_012764310.1 and WP_012765551.1 and WP_015855252.1 and WP_081636770.1 | -
Fusidic acid transport via TolC system | Fusidic acid [periplasm] + H+ [periplasm] → H+ [cytosol] + Fusidic acid [extracellular space] | several | - | (WP_012764632.1 and WP_012764633.1 and WP_015855274.1) or (WP_012764633.1 and WP_015854194.1 and WP_015855274.1) | -
Guanine transport via diffusion (extracellular to periplasm) | Guanine [extracellular space] ⇌ Guanine [periplasm] | several | - | WP_012764298.1 | -
Hexadecanoate transport via facilitated irreversible diffusion (extracellular to periplasm) | Hexadecanoate (n-C16:0) [extracellular space] → Hexadecanoate (n-C16:0) [periplasm] | several | - | WP_015854283.1 | -
Hexadecenoate transport via facilitated irreversible diffusion (extracellular to periplasm) | Hexadecenoate (n-C16:1) [extracellular space] → Hexadecenoate (n-C16:1) [periplasm] | several | - | WP_015854283.1 | -
4-hydroxyphenylacetate transport via diffusion (extracellular to periplasm) | 4-Hydroxyphenylacetate [extracellular space] ⇌ 4-Hydroxyphenylacetate [periplasm] | several | - | WP_012765250.1 or WP_012765251.1 or WP_012765515.1 or WP_015854596.1 | -
Inosine transport via diffusion (extracellular to periplasm) | Inosine [extracellular space] ⇌ Inosine [periplasm] | several | - | WP_012764298.1 | -
Minocycline transport via TolC system | H+ [periplasm] + Minocycline [periplasm] → H+ [cytosol] + Minocycline [extracellular space] | several | - | (WP_012764632.1 and WP_012764633.1 and WP_015855274.1) or (WP_012764633.1 and WP_015854194.1 and WP_015855274.1) | -
Myo-inositol phosphate transport via diffusion (extracellular to periplasm) | Myo-Inositol hexakisphosphate [extracellular space] → Myo-Inositol hexakisphosphate [periplasm] | several | - | - | -
Octadecanoate transport via facilitated irreversible diffusion (extracellular to periplasm) | Octadecanoate (n-C18:0) [extracellular space] → Octadecanoate (n-C18:0) [periplasm] | several | - | WP_015854283.1 | -
Octadecenoate (n-C18:1) transport via facilitated irreversible diffusion (extracellular to periplasm) | Octadecenoate (n-C18:1) [extracellular space] → Octadecenoate (n-C18:1) [periplasm] | several | - | WP_015854283.1 | -
Salmochelin S4 Fe III transport via ton system extracellular | H+ [periplasm] + Salmochelin-S4-Fe-III [extracellular space] → H+ [cytosol] + Salmochelin-S4-Fe-III [periplasm] | several | - | WP_012764310.1 and WP_012765551.1 and WP_015855252.1 and WP_081636770.1 | -
Tetradecanoate transport via facilitated irreversible diffusion (extracellular to periplasm) | Tetradecanoate (n-C14:0) [extracellular space] → Tetradecanoate (n-C14:0) [periplasm] | several | - | WP_015854283.1 | -
Tetradecenoate transport via facilitated irreversible diffusion (extracellular to periplasm) | Tetradecenoate (n-C14:1) [extracellular space] → Tetradecenoate (n-C14:1) [periplasm] | several | - | WP_015854283.1 | -
Tetracycline transport via TolC system | H+ [periplasm] + Tetracycline [periplasm] → H+ [cytosol] + Tetracycline [extracellular space] | several | - | (WP_012764632.1 and WP_012764633.1 and WP_015855274.1) or (WP_012764633.1 and WP_015854194.1 and WP_015855274.1) | -
Uridine transport via diffusion (extracellular to periplasm) | Uridine [extracellular space] ⇌ Uridine [periplasm] | several | - | WP_012764298.1 | -
Novobiocin transport via diffusion (extracellular to periplasm) | Novobiocin [extracellular space] ⇌ Novobiocin [periplasm] | several | - | none (spontaneous) | -
Novobiocin transport via TolC system | H+ [periplasm] + Novobiocin [periplasm] → H+ [cytosol] + Novobiocin [extracellular space] | several | - | (WP_012764632.1 and WP_012764633.1 and WP_015855274.1) or (WP_012764633.1 and WP_015854194.1 and WP_015855274.1) | -
Rifampin transport via diffusion (extracellular to periplasm) | Rifampin [extracellular space] ⇌ Rifampin [periplasm] | several | - | none (spontaneous) | -
Rifampin transport via TolC system | H+ [periplasm] + Rifampin [periplasm] → H+ [cytosol] + Rifampin [extracellular space] | several | - | (WP_012764632.1 and WP_012764633.1 and WP_015855274.1) or (WP_012764633.1 and WP_015854194.1 and WP_015855274.1) | -